Pyridoxal phosphate biosynthesis in Ndongobacter massiliensis Marseille-P3170T

Genome GCF_900120375.1 (Tissierellia); 3 of 8 orthologous groups present.

- PdxB, 4-phosphoerythronate dehydrogenase (COG1052; EC 1.1.1.290): BQ7385_RS03555 (WP_072514278.1, 321 aa), BQ7385_RS07490 (WP_072515270.1, 323 aa)
  4-phospho-D-erythronate + NAD(+) = (R)-3-hydroxy-2-oxo-4-phosphooxybutanoate + NADH + H(+)
- pdxA, 4-hydroxy-L-threonine phosphate dehydrogenase PdxA (COG1995; EC 1.1.1.262): BQ7385_RS05135 (WP_173651655.1, 327 aa)
  4-(phosphooxy)-L-threonine + NAD(+) = 3-amino-2-oxopropyl phosphate + CO2 + NADH
- pdxK, Pyridoxal/pyridoxine/pyridoxamine kinase (COG2240; EC 2.7.1.35): BQ7385_RS06750 (WP_072514824.1, 300 aa)
  pyridoxal + ATP = pyridoxal 5'-phosphate + ADP + H(+)
Not found in this genome: dxs (COG1154), pdxJ (COG0854), pdxH (COG0259), SNZ1 (COG0214), SNZ2 (COG0311)
